Ubiquinone biosynthesis in [Phormidium] sp. ETS-05

Genome GCF_016446395.1 (Cyanobacteriota); 7 of 9 orthologous groups present.

- UbiC, Chorismate lyase (COG3161; EC 4.1.3.40): HEQ85_RS13495 (WP_199245070.1, 209 aa)
  chorismate = 4-hydroxybenzoate + pyruvate
- UbiA, 4-hydroxybenzoate polyprenyltransferase (COG0382; EC 2.5.1.39): HEQ85_RS12370 (WP_199249908.1, 326 aa), HEQ85_RS19050 (WP_199246194.1, 328 aa), HEQ85_RS27240 (WP_199247736.1, 293 aa)
  an all-trans-polyprenyl diphosphate + 4-hydroxybenzoate = a 4-hydroxy-3-(all-trans-polyprenyl)benzoate + diphosphate
- UbiD, 3-polyprenyl-4-hydroxybenzoate decarboxylase catalytic subunit (COG0043; EC 4.1.1.98): HEQ85_RS19845 (WP_199246322.1, 502 aa)
  a 4-hydroxy-3-(all-trans-polyprenyl)benzoate + H(+) = a 2-(all-trans-polyprenyl)phenol + CO2
- UbiX, 3-polyprenyl-4-hydroxybenzoate decarboxylase partner subunit (COG0163; EC 2.5.1.129): HEQ85_RS11660 (WP_199249751.1, 202 aa)
  dimethylallyl phosphate + FMNH2 = prenylated FMNH2 + phosphate
- UbiH, 2-polyprenyl-6-methoxyphenol hydroxylase (COG0654; EC 1.14.13.240): HEQ85_RS13545 (WP_199245080.1, 433 aa), HEQ85_RS19505 (WP_199246263.1, 423 aa)
  a 2-(all-trans-polyprenyl)phenol + NADPH + O2 + H(+) = a 3-(all-trans-polyprenyl)benzene-1,2-diol + NADP(+) + H2O
- AarF, Probable protein kinase of UbiI (COG0661): HEQ85_RS08830 (WP_233258748.1, 565 aa), HEQ85_RS22035 (WP_199246665.1, 561 aa), HEQ85_RS25620 (WP_199247472.1, 570 aa), HEQ85_RS25760 (WP_199247493.1, 675 aa), HEQ85_RS25765 (WP_199247494.1, 592 aa)
- UbiG, 2-polyprenyl-6-hydroxyphenol methylase (COG2227; EC 2.1.1.222): HEQ85_RS03090 (WP_199248271.1, 326 aa), HEQ85_RS05140 (WP_199248589.1, 230 aa), HEQ85_RS05145 (WP_199248590.1, 183 aa), HEQ85_RS05165 (WP_199248594.1, 267 aa), HEQ85_RS05790 (WP_233258581.1, 367 aa), HEQ85_RS10005 (WP_199249385.1, 394 aa), HEQ85_RS14040 (WP_199245163.1, 228 aa), HEQ85_RS14320 (WP_199245212.1, 200 aa), HEQ85_RS16285 (WP_199245525.1, 433 aa)
  a 3-(all-trans-polyprenyl)benzene-1,2-diol + S-adenosyl-L-methionine = a 2-methoxy-6-(all-trans-polyprenyl)phenol + S-adenosyl-L-homocysteine + H(+)
Not found in this genome: COQ7 (COG2941), COQ4 (COG5031)
